MapMan bin: Vesicle trafficking > retrograde trafficking > Coat protein I (COPI) coatomer machinery > coat protein recruiting > ARF-GTPase activities > class-I ARF-GTPase (ARFA1)
Species: Zea mays
Database: MapMan bin assignment (MapMan store resource 537)
Identifier: 22.2.1.2.1.1
Parent bin: Vesicle trafficking > retrograde trafficking > Coat protein I (COPI) coatomer machinery > coat protein recruiting > ARF-GTPase activities

Genes assigned to this bin (7):
LOC100216623, LOC100280562, LOC100280918, LOC100282739, LOC100382775, LOC100384428, LOC732812
